Phenylacetate degradation in Microbacterium protaetiae

Class: Aromatic compound metabolism. Proteins placed by automatic annotation (unreviewed entries).

Member: phenylacetate--CoA ligase (EC 6.2.1.30). Genes: paaF (ET475_00890, A0A4V0YCX2)
  2-phenylacetate + ATP + CoA = phenylacetyl-CoA + AMP + diphosphate [RHEA:20956]
